Organism: Physcomitrium patens
Source: MapMan bin assignment (MapMan store resource 542)

Genes assigned to this bin (7):
pp3c15_23740v3.1, pp3c15_23760v3.1, pp3c15_23780v3.1, pp3c6_6430v3.1, pp3c9_24500v3.1, pp3c9_24510v3.1, pp3c9_24520v3.1

MapMan bin: Carbohydrate metabolism > nucleotide sugar biosynthesis > UDP-L-arabinose biosynthesis > UDP-L-arabinose mutase
Identifier: 3.13.7.3
Parent bin: Carbohydrate metabolism > nucleotide sugar biosynthesis > UDP-L-arabinose biosynthesis
